Organism: Oryza alta
Source: MapMan bin assignment (PLAZA 5.0)

Component VPS51/UNH (2):
GWHGAZTO076476, GWHGAZTO026589

Component VPS52/POK (4):
GWHGAZTO009128, GWHGAZTO024634, GWHGAZTO061460, GWHGAZTO074736

Component VPS53/HIT1 (2):
GWHGAZTO006511, GWHGAZTO058836

Component VPS54 (2):
GWHGAZTO028340, GWHGAZTO078084

Component Syndetin-like (2):
GWHGAZTO061942, GWHGAZTO009642

MapMan bin: Vesicle trafficking > post-Golgi trafficking > vesicle tethering > GARP/EARP complexes
Identifier: 22.3.4.8
Parent bin: Vesicle trafficking > post-Golgi trafficking > vesicle tethering
Child terms with annotated genes: Vesicle trafficking > post-Golgi trafficking > vesicle tethering > GARP/EARP complexes > component VPS51/UNH (2); Vesicle trafficking > post-Golgi trafficking > vesicle tethering > GARP/EARP complexes > component VPS52/POK (4); Vesicle trafficking > post-Golgi trafficking > vesicle tethering > GARP/EARP complexes > component VPS53/HIT1 (2); Vesicle trafficking > post-Golgi trafficking > vesicle tethering > GARP/EARP complexes > GARP-specific component VPS54 (2); Vesicle trafficking > post-Golgi trafficking > vesicle tethering > GARP/EARP complexes > EARP-specific component Syndetin-like (2)
